A KEGG organism pathway
Organism: Streptococcus parasanguinis ATCC 15912 (Prokaryotes > Bacteria > Bacilli > Streptococcus)
Genes are placed on KEGG's reference pathway by orthology. The organism may not use every step.

Reactions
  5-Amino-6-(5'-phospho-D-ribitylamino)uracil => 5-Amino-6-(1-D-ribitylamino)uracil. 5-Amino-6-(5'-phospho-D-ribitylamino)uracil + H2O <=> 5-Amino-6-(1-D-ribitylamino)uracil + Orthophosphate (R07280, EC 3.1.3.104). Catalysed by 5-amino-6-(5-phospho-D-ribitylamino)uracil phosphatase: HMPREF0833_11961.
  Riboflavin => FMN. ATP + Riboflavin <=> ADP + FMN (R00549, EC 2.7.1.26). Catalysed by riboflavin kinase / FMN adenylyltransferase: ribF (HMPREF0833_10262).
  FMN => FAD. ATP + FMN <=> Diphosphate + FAD (R00161, EC 2.7.7.2). Catalysed by riboflavin kinase / FMN adenylyltransferase: ribF.
  Dimethylallyl diphosphate => Dimethylallyl phosphate. Dimethylallyl diphosphate + H2O <=> Dimethylallyl phosphate + Orthophosphate (R12896, EC 3.6.1.-). Catalysed by ADP-ribose diphosphatase: HMPREF0833_10146.

This pathway is Riboflavin metabolism - Streptococcus parasanguinis ATCC 15912.
KEGG pathway scp00740
Class: Metabolism > Metabolism of cofactors and vitamins
